Organism: Hymenobacter sedentarius. Proteins placed by automatic annotation (unreviewed entries).

Other members. Genes: AUC43_05550 (A0A0U4B2F6)

Pathway: L-arabinan degradation (glycan metabolism) in Hymenobacter sedentarius.
